Phospholipid metabolism in Lachnospira pectinoschiza

Class: Lipid metabolism. Proteins placed by automatic annotation (unreviewed entries).

Member: acyl phosphate:glycerol-3-phosphate acyltransferase (EC 2.3.1.275). Genes: plsY (SAMN05216544_0971, A0A1G9VIE1)
  an acyl phosphate + sn-glycerol 3-phosphate = a 1-acyl-sn-glycero-3-phosphate + phosphate [RHEA:34075]
Member: phosphate acyltransferase (EC 2.3.1.274). Genes: plsX (SAMN05216544_0996, A0A1G9VKY4)
  a fatty acyl-[ACP] + phosphate = an acyl phosphate + holo-[ACP] [RHEA:42292]
